EMBL GEMs Streptomyces griseus subsp griseus NBRC 13350: Citric Acid Cycle
Organism: Streptomyces griseus subsp griseus NBRC 13350
12 reactions and 20 genes.
The model file names no subsystems; reactions are grouped by the subsystem or pathway that their identifiers have in BiGG, VMH, KEGG or MetaCyc, so a group may be only a fragment of its pathway.

- CoA + S Succinyldihydrolipoamide => Succinyl-CoA + Dihydrolipoamide in the cytosol. Oxoglutarate dehydrogenase (dihydrolipoamide S-succinyltransferase) (EC 2.3.1.61), encoded by WP_012380114.1 or WP_012381245.1.
- ATP + CoA + Succinate <=> ADP + Phosphate + Succinyl-CoA in the cytosol. Succinyl-CoA synthetase (ADP-forming) (EC 6.2.1.5), encoded by WP_003966851.1 and WP_003966852.1.
- Fumarate + Menaquinol 8 => Menaquinone 8 + Succinate in the cytosol. Fumarate reductase, encoded by WP_003966815.1 and WP_003966816.1 and WP_003966817.1 and WP_003966818.1.
- 2-Demethylmenaquinol 8 + Fumarate => 2-Demethylmenaquinone 8 + Succinate in the cytosol. Fumarate reductase (EC 1.3.99.1), encoded by WP_003966815.1 and WP_003966816.1 and WP_003966817.1 and WP_003966818.1.
- Fumarate + H2O <=> L-Malate in the cytosol. Fumarase (EC 4.2.1.2), encoded by WP_003966597.1 or WP_012379240.1.
- L-Malate + NAD+ <=> H+ + NADH + Oxaloacetate in the cytosol. Malate dehydrogenase (EC 1.1.1.37), encoded by WP_003966840.1 or WP_012379969.1.
- Acetyl-CoA + H2O + Oxaloacetate => Citrate + CoA + H+ in the cytosol. Citrate synthase (EC 2.3.3.3), encoded by WP_003965759.1 or WP_003967176.1 or WP_003969077.1 or WP_012378716.1.
- Citrate <=> Isocitrate in the cytosol. Aconitase (EC 4.2.1.3), encoded by WP_003965554.1.
- Isocitrate + NADP+ <=> 2-Oxoglutarate + CO2 + NADPH in the cytosol. Isocitrate dehydrogenase (NADP) (EC 1.1.1.42), encoded by WP_012378393.1.
- 2-Oxoglutarate + H+ => CO2 + Succinic semialdehyde in the cytosol. 2 oxoglutarate decarboxylase (EC 4.1.1.71), encoded by WP_012379062.1.
- Citrate => Acetate + Oxaloacetate in the cytosol. Citrate lyase (EC 4.1.3.6), encoded by WP_042498808.1.
- FADH2 + Fumarate => FAD + Succinate in the cytosol. Succinate dehydrogenase (EC 1.3.5.1), encoded by WP_003966815.1 and WP_003966816.1 and WP_003966817.1 and WP_003966818.1.